Organism: Sandaracinomonas limnophila. Proteins placed by automatic annotation (unreviewed entries).

Sub-pathway: iminoaspartate from L-aspartate (oxidase route)
Step 1 of 1: L-aspartate oxidase (EC 1.4.3.16). Genes: nadB (EOJ36_04575, A0A437PUS7)
  L-aspartate + O2 = iminosuccinate + H2O2 [RHEA:25876]

Sub-pathway: quinolinate from iminoaspartate
Step 1 of 1: quinolinate synthase (EC 2.5.1.72). Genes: nadA (EOJ36_11210, A0A437PMZ4)
  iminosuccinate + dihydroxyacetone phosphate = quinolinate + phosphate + 2 H2O + H(+) [RHEA:25888]

Sub-pathway: nicotinate D-ribonucleotide from quinolinate
Step 1 of 1: nicotinate-nucleotide diphosphorylase (carboxylating) (EC 2.4.2.19). Genes: nadC (EOJ36_11205, A0A437PNL8)
  nicotinate beta-D-ribonucleotide + CO2 + diphosphate = quinolinate + 5-phospho-alpha-D-ribose 1-diphosphate + 2 H(+) [RHEA:12733]

Sub-pathway: deamido-NAD(+) from nicotinate D-ribonucleotide
Step 1 of 1: nicotinate-nucleotide adenylyltransferase (EC 2.7.7.18). Genes: nadD (EOJ36_05095, A0A437PU72)
  nicotinate beta-D-ribonucleotide + ATP + H(+) = deamido-NAD(+) + diphosphate [RHEA:22860]

Sub-pathway: NAD(+) from deamido-NAD(+) (L-Gln route)
Step 1 of 1: NAD(+) synthase (glutamine-hydrolyzing) (EC 6.3.5.1). Genes: nadE (EOJ36_02825, A0A437PXI1)
  deamido-NAD(+) + L-glutamine + ATP + H2O = L-glutamate + AMP + diphosphate + NAD(+) + H(+) [RHEA:24384]

Pathway: NAD(+) biosynthesis (cofactor biosynthesis) in Sandaracinomonas limnophila.
